Glycosaminoglycan degradation in Drosophila ananassae
Subsystem of Path2Models BMID000000140618, a genome-scale metabolic model of Drosophila ananassae. It holds 13 reactions and 14 genes.
The model assigns no subsystems; reactions are grouped by the KEGG pathway of their KEGG reaction, so a group may be only a fragment of its pathway. Arrows are two-way because the pipeline did not curate directions.

1. L-iduronate-2-sulfate 2-sulfohydrolase (MNXR17583_i), EC 3.1.6.13
   H2O + MNXM9303 <=> sulfate + MNXM9320  (intracellular)
   Genes: Ids

2. MNXR60522_i, EC 3.2.1.76
   H2O + MNXM9320 <=> α-L-iduronate + MNXM7898  (intracellular)
   Genes: LOC6497057

3. MNXR60521_i, EC 3.2.1.76
   H2O + MNXM9323 <=> α-L-iduronate + MNXM9281  (intracellular)
   Genes: LOC6497057

4. MNXR17576_i, EC 3.10.1.1
   H2O + MNXM9281 <=> sulfate + MNXM9287  (intracellular)
   Genes: Sgsh

5. acetyl_CoA_heparan_alpha_D_glucosaminide_N_acetyltransferase (MNXR17577_i), EC 2.3.1.78
   CoA + MNXM9324 <=> acetyl-CoA(4-) + MNXM9287  (intracellular)
   Genes: Hgsnat

6. N-acetyl-D-glucosamine-6-sulfate 6-sulfohydrolase (MNXR17570_i), EC 3.1.6.14
   H2O + MNXM7904 <=> sulfate + MNXM9280  (intracellular)
   Genes: LOC6494052

7. R07809_c (MNXR17571_i), EC 3.2.1.52
   H2O + MNXM9280 <=> N-acetyl-D-galactosamine + MNXM9325  (intracellular)
   Genes: LOC6495298 or Hexo2 or Hexo1

8. R07810_c (MNXR17572_i), EC 3.2.1.52
   H2O + MNXM7904 <=> N-acetyl-D-galactosamine + MNXM9325  (intracellular)
   Genes: LOC6495298 or Hexo2 or Hexo1

9. L-iduronate-2-sulfate 2-sulfohydrolase (MNXR17574_i), EC 3.1.6.13
   H2O + MNXM9267 <=> sulfate + MNXM9323  (intracellular)
   Genes: Ids

10. N-acetyl-D-glucosamine-6-sulfate 6-sulfohydrolase (MNXR17581_i), EC 3.1.6.14
   H2O + MNXM9322 <=> MNXM13374 + sulfate  (intracellular)
   Genes: LOC6494052

11. R07807_c (MNXR36464_i), EC 3.2.1.23
   H2O + MNXM9338 <=> MNXM7904 + D-galactopyranose  (intracellular)
   Genes: Dana_GF14288 or LOC6500011

12. R07816_c (MNXR17578_i), EC 3.2.1.50
   H2O + MNXM9324 <=> N-acetyl-D-glucosamine + MNXM9329  (intracellular)
   Genes: Naglu

13. MNXR17580_i, EC 3.2.1.31
   H2O + MNXM9339 <=> D-glucopyranuronate + MNXM9322  (intracellular)
   Genes: LOC6494356 or LOC6494357 or LOC6494358